Regulon: gene02109-v1.0-hybrid targets (part 1 of 2)
Species: Fragaria vesca
Database: PlantRegMap
Method: promoter motif matches that lie in conserved elements or pass the FunTFBS conservation filter

Targets with a functional binding site (FunTFBS) (526):
gene00136-v1.0-hybrid, gene00208-v1.0-hybrid, gene00288-v1.0-hybrid, gene00290-v1.0-hybrid, gene00325-v1.0-hybrid, gene00352-v1.0-hybrid, gene00418-v1.0-hybrid, gene00598-v1.0-hybrid, gene00732-v1.0-hybrid, gene00772-v1.0-hybrid, gene00782-v1.0-hybrid, gene00878-v1.0-hybrid, gene00881-v1.0-hybrid, gene00989-v1.0-hybrid, gene00994-v1.0-hybrid, gene01328-v1.0-hybrid, gene01383-v1.0-hybrid, gene01385-v1.0-hybrid, gene01558-v1.0-hybrid, gene01561-v1.0-hybrid, gene01626-v1.0-hybrid, gene01628-v1.0-hybrid, gene01804-v1.0-hybrid, gene01890-v1.0-hybrid, gene01905-v1.0-hybrid,
gene01928-v1.0-hybrid, gene02031-v1.0-hybrid, gene02032-v1.0-hybrid, gene02056-v1.0-hybrid, gene02149-v1.0-hybrid, gene02257-v1.0-hybrid, gene02277-v1.0-hybrid, gene02388-v1.0-hybrid, gene02470-v1.0-hybrid, gene02561-v1.0-hybrid, gene02608-v1.0-hybrid, gene02609-v1.0-hybrid, gene02692-v1.0-hybrid, gene02704-v1.0-hybrid, gene03002-v1.0-hybrid, gene03015-v1.0-hybrid, gene03034-v1.0-hybrid, gene03122-v1.0-hybrid, gene03433-v1.0-hybrid, gene03646-v1.0-hybrid, gene03806-v1.0-hybrid, gene03815-v1.0-hybrid, gene03850-v1.0-hybrid, gene03880-v1.0-hybrid, gene03902-v1.0-hybrid,
gene03913-v1.0-hybrid, gene03914-v1.0-hybrid, gene04215-v1.0-hybrid, gene04260-v1.0-hybrid, gene04377-v1.0-hybrid, gene04505-v1.0-hybrid, gene04542-v1.0-hybrid, gene04555-v1.0-hybrid, gene04773-v1.0-hybrid, gene04799-v1.0-hybrid, gene04800-v1.0-hybrid, gene04810-v1.0-hybrid, gene05048-v1.0-hybrid, gene05049-v1.0-hybrid, gene05166-v1.0-hybrid, gene05311-v1.0-hybrid, gene05485-v1.0-hybrid, gene05592-v1.0-hybrid, gene05698-v1.0-hybrid, gene05752-v1.0-hybrid, gene05785-v1.0-hybrid, gene05786-v1.0-hybrid, gene05795-v1.0-hybrid, gene05889-v1.0-hybrid, gene05902-v1.0-hybrid,
gene05912-v1.0-hybrid, gene05959-v1.0-hybrid, gene05962-v1.0-hybrid, gene05978-v1.0-hybrid, gene06063-v1.0-hybrid, gene06101-v1.0-hybrid, gene06305-v1.0-hybrid, gene06321-v1.0-hybrid, gene06359-v1.0-hybrid, gene06372-v1.0-hybrid, gene06382-v1.0-hybrid, gene06384-v1.0-hybrid, gene06420-v1.0-hybrid, gene06435-v1.0-hybrid, gene06443-v1.0-hybrid, gene06464-v1.0-hybrid, gene06465-v1.0-hybrid, gene06486-v1.0-hybrid, gene06510-v1.0-hybrid, gene06537-v1.0-hybrid, gene06553-v1.0-hybrid, gene06556-v1.0-hybrid, gene06712-v1.0-hybrid, gene06719-v1.0-hybrid, gene06833-v1.0-hybrid,
gene06834-v1.0-hybrid, gene06837-v1.0-hybrid, gene06879-v1.0-hybrid, gene07351-v1.0-hybrid, gene07372-v1.0-hybrid, gene07386-v1.0-hybrid, gene07454-v1.0-hybrid, gene07565-v1.0-hybrid, gene07588-v1.0-hybrid, gene07589-v1.0-hybrid, gene07626-v1.0-hybrid, gene07627-v1.0-hybrid, gene07780-v1.0-hybrid, gene08000-v1.0-hybrid, gene08014-v1.0-hybrid, gene08044-v1.0-hybrid, gene08135-v1.0-hybrid, gene08207-v1.0-hybrid, gene08238-v1.0-hybrid, gene08265-v1.0-hybrid, gene08266-v1.0-hybrid, gene08279-v1.0-hybrid, gene08344-v1.0-hybrid, gene08351-v1.0-hybrid, gene08374-v1.0-hybrid,
gene08375-v1.0-hybrid, gene08473-v1.0-hybrid, gene08474-v1.0-hybrid, gene08496-v1.0-hybrid, gene08507-v1.0-hybrid, gene08618-v1.0-hybrid, gene08683-v1.0-hybrid, gene08925-v1.0-hybrid, gene09039-v1.0-hybrid, gene09201-v1.0-hybrid, gene09283-v1.0-hybrid, gene09285-v1.0-hybrid, gene09356-v1.0-hybrid, gene09384-v1.0-hybrid, gene09400-v1.0-hybrid, gene09438-v1.0-hybrid, gene09498-v1.0-hybrid, gene09523-v1.0-hybrid, gene09578-v1.0-hybrid, gene09676-v1.0-hybrid, gene09847-v1.0-hybrid, gene09920-v1.0-hybrid, gene10033-v1.0-hybrid, gene10034-v1.0-hybrid, gene10055-v1.0-hybrid,
gene10097-v1.0-hybrid, gene10243-v1.0-hybrid, gene10287-v1.0-hybrid, gene10327-v1.0-hybrid, gene10332-v1.0-hybrid, gene10365-v1.0-hybrid, gene10533-v1.0-hybrid, gene10699-v1.0-hybrid, gene10789-v1.0-hybrid, gene10826-v1.0-hybrid, gene10855-v1.0-hybrid, gene10875-v1.0-hybrid, gene10921-v1.0-hybrid, gene10941-v1.0-hybrid, gene10959-v1.0-hybrid, gene11006-v1.0-hybrid, gene11007-v1.0-hybrid, gene11087-v1.0-hybrid, gene11109-v1.0-hybrid, gene11110-v1.0-hybrid, gene11116-v1.0-hybrid, gene11160-v1.0-hybrid, gene11230-v1.0-hybrid, gene11248-v1.0-hybrid, gene11291-v1.0-hybrid,
gene11352-v1.0-hybrid, gene11383-v1.0-hybrid, gene11521-v1.0-hybrid, gene11610-v1.0-hybrid, gene11697-v1.0-hybrid, gene11711-v1.0-hybrid, gene11728-v1.0-hybrid, gene11754-v1.0-hybrid, gene11761-v1.0-hybrid, gene11762-v1.0-hybrid, gene11763-v1.0-hybrid, gene11776-v1.0-hybrid, gene11777-v1.0-hybrid, gene11805-v1.0-hybrid, gene11861-v1.0-hybrid, gene11956-v1.0-hybrid, gene12018-v1.0-hybrid, gene12049-v1.0-hybrid, gene12059-v1.0-hybrid, gene12106-v1.0-hybrid, gene12294-v1.0-hybrid, gene12316-v1.0-hybrid, gene12536-v1.0-hybrid, gene12577-v1.0-hybrid, gene12643-v1.0-hybrid,
gene12793-v1.0-hybrid, gene12845-v1.0-hybrid, gene12915-v1.0-hybrid, gene12965-v1.0-hybrid, gene12989-v1.0-hybrid, gene13038-v1.0-hybrid, gene13137-v1.0-hybrid, gene13158-v1.0-hybrid, gene13225-v1.0-hybrid, gene13250-v1.0-hybrid, gene13256-v1.0-hybrid, gene13257-v1.0-hybrid, gene13268-v1.0-hybrid, gene13312-v1.0-hybrid, gene13320-v1.0-hybrid, gene13334-v1.0-hybrid, gene13368-v1.0-hybrid, gene13418-v1.0-hybrid, gene13575-v1.0-hybrid, gene13576-v1.0-hybrid, gene13621-v1.0-hybrid, gene13632-v1.0-hybrid, gene13850-v1.0-hybrid, gene13900-v1.0-hybrid, gene13901-v1.0-hybrid,
gene13954-v1.0-hybrid, gene14024-v1.0-hybrid, gene14081-v1.0-hybrid, gene14101-v1.0-hybrid, gene14133-v1.0-hybrid, gene14271-v1.0-hybrid, gene14285-v1.0-hybrid, gene14379-v1.0-hybrid, gene14537-v1.0-hybrid, gene14565-v1.0-hybrid, gene14646-v1.0-hybrid, gene14748-v1.0-hybrid, gene14792-v1.0-hybrid, gene14800-v1.0-hybrid, gene14885-v1.0-hybrid, gene15051-v1.0-hybrid, gene15089-v1.0-hybrid, gene15093-v1.0-hybrid, gene15126-v1.0-hybrid, gene15213-v1.0-hybrid, gene15251-v1.0-hybrid, gene15269-v1.0-hybrid, gene15283-v1.0-hybrid, gene15419-v1.0-hybrid, gene15420-v1.0-hybrid,
gene15424-v1.0-hybrid, gene15428-v1.0-hybrid, gene15453-v1.0-hybrid, gene15458-v1.0-hybrid, gene15526-v1.0-hybrid, gene15603-v1.0-hybrid, gene15604-v1.0-hybrid, gene15619-v1.0-hybrid, gene15660-v1.0-hybrid, gene15716-v1.0-hybrid, gene15724-v1.0-hybrid, gene15725-v1.0-hybrid, gene15824-v1.0-hybrid, gene15864-v1.0-hybrid, gene16017-v1.0-hybrid, gene16092-v1.0-hybrid, gene16180-v1.0-hybrid, gene16260-v1.0-hybrid, gene16320-v1.0-hybrid, gene16397-v1.0-hybrid, gene16504-v1.0-hybrid, gene16525-v1.0-hybrid, gene16526-v1.0-hybrid, gene16537-v1.0-hybrid, gene16538-v1.0-hybrid,
gene16572-v1.0-hybrid, gene16676-v1.0-hybrid, gene16720-v1.0-hybrid, gene16785-v1.0-hybrid, gene16865-v1.0-hybrid, gene16900-v1.0-hybrid, gene16959-v1.0-hybrid, gene16960-v1.0-hybrid, gene17031-v1.0-hybrid, gene17096-v1.0-hybrid, gene17142-v1.0-hybrid, gene17279-v1.0-hybrid, gene17430-v1.0-hybrid, gene17442-v1.0-hybrid, gene17453-v1.0-hybrid, gene17468-v1.0-hybrid, gene17477-v1.0-hybrid, gene17552-v1.0-hybrid, gene17556-v1.0-hybrid, gene17600-v1.0-hybrid, gene17615-v1.0-hybrid, gene17633-v1.0-hybrid, gene17634-v1.0-hybrid, gene17802-v1.0-hybrid, gene17985-v1.0-hybrid,
gene18083-v1.0-hybrid, gene18124-v1.0-hybrid, gene18131-v1.0-hybrid, gene18172-v1.0-hybrid, gene18181-v1.0-hybrid, gene18271-v1.0-hybrid, gene18359-v1.0-hybrid, gene18487-v1.0-hybrid, gene18768-v1.0-hybrid, gene18817-v1.0-hybrid, gene18842-v1.0-hybrid, gene19322-v1.0-hybrid, gene19351-v1.0-hybrid, gene19714-v1.0-hybrid, gene19737-v1.0-hybrid, gene19811-v1.0-hybrid, gene19834-v1.0-hybrid, gene19895-v1.0-hybrid, gene19914-v1.0-hybrid, gene19944-v1.0-hybrid, gene20000-v1.0-hybrid, gene20018-v1.0-hybrid, gene20065-v1.0-hybrid, gene20067-v1.0-hybrid, gene20217-v1.0-hybrid,
gene20424-v1.0-hybrid, gene20473-v1.0-hybrid, gene20597-v1.0-hybrid, gene20699-v1.0-hybrid, gene20730-v1.0-hybrid, gene20736-v1.0-hybrid, gene20902-v1.0-hybrid, gene20927-v1.0-hybrid, gene21014-v1.0-hybrid, gene21027-v1.0-hybrid, gene21064-v1.0-hybrid, gene21287-v1.0-hybrid, gene21315-v1.0-hybrid, gene21473-v1.0-hybrid, gene21476-v1.0-hybrid, gene21519-v1.0-hybrid, gene21523-v1.0-hybrid, gene21541-v1.0-hybrid, gene21659-v1.0-hybrid, gene21663-v1.0-hybrid, gene21770-v1.0-hybrid, gene21804-v1.0-hybrid, gene21805-v1.0-hybrid, gene21916-v1.0-hybrid, gene22168-v1.0-hybrid,
gene22204-v1.0-hybrid, gene22316-v1.0-hybrid, gene22362-v1.0-hybrid, gene22409-v1.0-hybrid, gene22430-v1.0-hybrid, gene22493-v1.0-hybrid, gene22579-v1.0-hybrid, gene22809-v1.0-hybrid, gene22943-v1.0-hybrid, gene23026-v1.0-hybrid, gene23042-v1.0-hybrid, gene23172-v1.0-hybrid, gene23184-v1.0-hybrid, gene23227-v1.0-hybrid, gene23228-v1.0-hybrid, gene23310-v1.0-hybrid, gene23476-v1.0-hybrid, gene23477-v1.0-hybrid, gene23523-v1.0-hybrid, gene23645-v1.0-hybrid, gene23686-v1.0-hybrid, gene23713-v1.0-hybrid, gene23871-v1.0-hybrid, gene23902-v1.0-hybrid, gene23903-v1.0-hybrid,
gene24074-v1.0-hybrid, gene24195-v1.0-hybrid, gene24299-v1.0-hybrid, gene24323-v1.0-hybrid, gene24378-v1.0-hybrid, gene24403-v1.0-hybrid, gene24414-v1.0-hybrid, gene24475-v1.0-hybrid, gene24490-v1.0-hybrid, gene24505-v1.0-hybrid, gene24715-v1.0-hybrid, gene24744-v1.0-hybrid, gene24759-v1.0-hybrid, gene24766-v1.0-hybrid, gene24794-v1.0-hybrid, gene24894-v1.0-hybrid, gene24900-v1.0-hybrid, gene24905-v1.0-hybrid, gene25063-v1.0-hybrid, gene25294-v1.0-hybrid, gene25356-v1.0-hybrid, gene25372-v1.0-hybrid, gene25376-v1.0-hybrid, gene25534-v1.0-hybrid, gene25633-v1.0-hybrid,
gene25727-v1.0-hybrid, gene25804-v1.0-hybrid, gene25805-v1.0-hybrid, gene25817-v1.0-hybrid, gene25865-v1.0-hybrid, gene25978-v1.0-hybrid, gene25980-v1.0-hybrid, gene26193-v1.0-hybrid, gene26286-v1.0-hybrid, gene26370-v1.0-hybrid, gene26479-v1.0-hybrid, gene26532-v1.0-hybrid, gene26538-v1.0-hybrid, gene26544-v1.0-hybrid, gene26545-v1.0-hybrid, gene26575-v1.0-hybrid, gene26674-v1.0-hybrid, gene26815-v1.0-hybrid, gene26830-v1.0-hybrid, gene26861-v1.0-hybrid, gene26862-v1.0-hybrid, gene26875-v1.0-hybrid, gene26879-v1.0-hybrid, gene27060-v1.0-hybrid, gene27093-v1.0-hybrid,
gene27191-v1.0-hybrid, gene27322-v1.0-hybrid, gene27334-v1.0-hybrid, gene27489-v1.0-hybrid, gene27510-v1.0-hybrid, gene27587-v1.0-hybrid, gene27629-v1.0-hybrid, gene27747-v1.0-hybrid, gene27750-v1.0-hybrid, gene27780-v1.0-hybrid, gene27804-v1.0-hybrid, gene28131-v1.0-hybrid, gene28132-v1.0-hybrid, gene28138-v1.0-hybrid, gene28148-v1.0-hybrid, gene28150-v1.0-hybrid, gene28151-v1.0-hybrid, gene28192-v1.0-hybrid, gene28229-v1.0-hybrid, gene28272-v1.0-hybrid, gene28350-v1.0-hybrid, gene28421-v1.0-hybrid, gene28471-v1.0-hybrid, gene28607-v1.0-hybrid, gene28663-v1.0-hybrid,
gene28680-v1.0-hybrid, gene28691-v1.0-hybrid, gene28769-v1.0-hybrid, gene28925-v1.0-hybrid, gene28995-v1.0-hybrid, gene29007-v1.0-hybrid, gene29097-v1.0-hybrid, gene29231-v1.0-hybrid, gene29261-v1.0-hybrid, gene29369-v1.0-hybrid, gene29490-v1.0-hybrid, gene29511-v1.0-hybrid, gene29512-v1.0-hybrid, gene29514-v1.0-hybrid, gene29546-v1.0-hybrid, gene29558-v1.0-hybrid, gene29704-v1.0-hybrid, gene29709-v1.0-hybrid, gene29725-v1.0-hybrid, gene29726-v1.0-hybrid, gene29746-v1.0-hybrid, gene29753-v1.0-hybrid, gene29754-v1.0-hybrid, gene29764-v1.0-hybrid, gene29794-v1.0-hybrid,
gene29858-v1.0-hybrid, gene29864-v1.0-hybrid, gene29999-v1.0-hybrid, gene30070-v1.0-hybrid, gene30135-v1.0-hybrid, gene30203-v1.0-hybrid, gene30221-v1.0-hybrid, gene30275-v1.0-hybrid, gene30374-v1.0-hybrid, gene30502-v1.0-hybrid, gene30562-v1.0-hybrid, gene30611-v1.0-hybrid, gene30834-v1.0-hybrid, gene30987-v1.0-hybrid, gene31018-v1.0-hybrid, gene31102-v1.0-hybrid, gene31192-v1.0-hybrid, gene31208-v1.0-hybrid, gene31350-v1.0-hybrid, gene31364-v1.0-hybrid, gene31368-v1.0-hybrid, gene31369-v1.0-hybrid, gene31395-v1.0-hybrid, gene31436-v1.0-hybrid, gene31443-v1.0-hybrid,
gene31462-v1.0-hybrid, gene31491-v1.0-hybrid, gene31492-v1.0-hybrid, gene31551-v1.0-hybrid, gene31552-v1.0-hybrid, gene31658-v1.0-hybrid, gene31690-v1.0-hybrid, gene31880-v1.0-hybrid, gene31994-v1.0-hybrid, gene32275-v1.0-hybrid, gene32325-v1.0-hybrid, gene32350-v1.0-hybrid, gene32397-v1.0-hybrid, gene32403-v1.0-hybrid, gene32631-v1.0-hybrid, gene32657-v1.0-hybrid, gene33942-v1.0-hybrid, gene34068-v1.0-hybrid, gene34156-v1.0-hybrid, gene34212-v1.0-hybrid, gene34325-v1.0-hybrid, gene34335-v1.0-hybrid, gene34526-v1.0-hybrid, gene34715-v1.0-hybrid, gene34943-v1.0-hybrid,
gene35167-v1.0-hybrid

Targets with a motif in a conserved element (1785):
gene00118-v1.0-hybrid, gene00139-v1.0-hybrid, gene00141-v1.0-hybrid, gene00177-v1.0-hybrid, gene00193-v1.0-hybrid, gene00228-v1.0-hybrid, gene00240-v1.0-hybrid, gene00278-v1.0-hybrid, gene00335-v1.0-hybrid, gene00377-v1.0-hybrid, gene00387-v1.0-hybrid, gene00389-v1.0-hybrid, gene00404-v1.0-hybrid, gene00454-v1.0-hybrid, gene00472-v1.0-hybrid, gene00530-v1.0-hybrid, gene00602-v1.0-hybrid, gene00619-v1.0-hybrid, gene00645-v1.0-hybrid, gene00662-v1.0-hybrid, gene00666-v1.0-hybrid, gene00689-v1.0-hybrid, gene00718-v1.0-hybrid, gene00719-v1.0-hybrid, gene00725-v1.0-hybrid,
gene00726-v1.0-hybrid, gene00733-v1.0-hybrid, gene00751-v1.0-hybrid, gene00771-v1.0-hybrid, gene00785-v1.0-hybrid, gene00798-v1.0-hybrid, gene00800-v1.0-hybrid, gene00809-v1.0-hybrid, gene00843-v1.0-hybrid, gene00844-v1.0-hybrid, gene00847-v1.0-hybrid, gene00876-v1.0-hybrid, gene00883-v1.0-hybrid, gene00971-v1.0-hybrid, gene00973-v1.0-hybrid, gene00983-v1.0-hybrid, gene01042-v1.0-hybrid, gene01077-v1.0-hybrid, gene01132-v1.0-hybrid, gene01146-v1.0-hybrid, gene01166-v1.0-hybrid, gene01186-v1.0-hybrid, gene01204-v1.0-hybrid, gene01207-v1.0-hybrid, gene01257-v1.0-hybrid,
gene01281-v1.0-hybrid, gene01282-v1.0-hybrid, gene01283-v1.0-hybrid, gene01337-v1.0-hybrid, gene01354-v1.0-hybrid, gene01364-v1.0-hybrid, gene01374-v1.0-hybrid, gene01393-v1.0-hybrid, gene01430-v1.0-hybrid, gene01439-v1.0-hybrid, gene01443-v1.0-hybrid, gene01485-v1.0-hybrid, gene01489-v1.0-hybrid, gene01491-v1.0-hybrid, gene01569-v1.0-hybrid, gene01581-v1.0-hybrid, gene01621-v1.0-hybrid, gene01649-v1.0-hybrid, gene01662-v1.0-hybrid, gene01669-v1.0-hybrid, gene01689-v1.0-hybrid, gene01704-v1.0-hybrid, gene01722-v1.0-hybrid, gene01757-v1.0-hybrid, gene01797-v1.0-hybrid,
gene01828-v1.0-hybrid, gene01849-v1.0-hybrid, gene01855-v1.0-hybrid, gene01871-v1.0-hybrid, gene01874-v1.0-hybrid, gene01882-v1.0-hybrid, gene01886-v1.0-hybrid, gene01888-v1.0-hybrid, gene01920-v1.0-hybrid, gene01929-v1.0-hybrid, gene01934-v1.0-hybrid, gene01942-v1.0-hybrid, gene01974-v1.0-hybrid, gene01976-v1.0-hybrid, gene01977-v1.0-hybrid, gene01980-v1.0-hybrid, gene02008-v1.0-hybrid, gene02009-v1.0-hybrid, gene02010-v1.0-hybrid, gene02036-v1.0-hybrid, gene02038-v1.0-hybrid, gene02059-v1.0-hybrid, gene02078-v1.0-hybrid, gene02087-v1.0-hybrid, gene02140-v1.0-hybrid,
gene02170-v1.0-hybrid, gene02200-v1.0-hybrid, gene02284-v1.0-hybrid, gene02308-v1.0-hybrid, gene02315-v1.0-hybrid, gene02336-v1.0-hybrid, gene02337-v1.0-hybrid, gene02340-v1.0-hybrid, gene02353-v1.0-hybrid, gene02355-v1.0-hybrid, gene02372-v1.0-hybrid, gene02384-v1.0-hybrid, gene02397-v1.0-hybrid, gene02456-v1.0-hybrid, gene02464-v1.0-hybrid, gene02485-v1.0-hybrid, gene02498-v1.0-hybrid, gene02502-v1.0-hybrid, gene02540-v1.0-hybrid, gene02550-v1.0-hybrid, gene02563-v1.0-hybrid, gene02604-v1.0-hybrid, gene02610-v1.0-hybrid, gene02612-v1.0-hybrid, gene02614-v1.0-hybrid,
gene02666-v1.0-hybrid, gene02671-v1.0-hybrid, gene02689-v1.0-hybrid, gene02783-v1.0-hybrid, gene03003-v1.0-hybrid, gene03008-v1.0-hybrid, gene03029-v1.0-hybrid, gene03062-v1.0-hybrid, gene03085-v1.0-hybrid, gene03109-v1.0-hybrid, gene03187-v1.0-hybrid, gene03223-v1.0-hybrid, gene03264-v1.0-hybrid, gene03275-v1.0-hybrid, gene03287-v1.0-hybrid, gene03302-v1.0-hybrid, gene03303-v1.0-hybrid, gene03324-v1.0-hybrid, gene03326-v1.0-hybrid, gene03327-v1.0-hybrid, gene03330-v1.0-hybrid, gene03358-v1.0-hybrid, gene03364-v1.0-hybrid, gene03374-v1.0-hybrid, gene03429-v1.0-hybrid,
gene03445-v1.0-hybrid, gene03446-v1.0-hybrid, gene03485-v1.0-hybrid, gene03496-v1.0-hybrid, gene03499-v1.0-hybrid, gene03500-v1.0-hybrid, gene03518-v1.0-hybrid, gene03519-v1.0-hybrid, gene03560-v1.0-hybrid, gene03564-v1.0-hybrid, gene03575-v1.0-hybrid, gene03590-v1.0-hybrid, gene03607-v1.0-hybrid, gene03610-v1.0-hybrid, gene03614-v1.0-hybrid, gene03621-v1.0-hybrid, gene03642-v1.0-hybrid, gene03647-v1.0-hybrid, gene03655-v1.0-hybrid, gene03657-v1.0-hybrid, gene03662-v1.0-hybrid, gene03663-v1.0-hybrid, gene03679-v1.0-hybrid, gene03680-v1.0-hybrid, gene03681-v1.0-hybrid,
gene03688-v1.0-hybrid, gene03703-v1.0-hybrid, gene03705-v1.0-hybrid, gene03739-v1.0-hybrid, gene03756-v1.0-hybrid, gene03761-v1.0-hybrid, gene03778-v1.0-hybrid, gene03814-v1.0-hybrid, gene03817-v1.0-hybrid, gene03853-v1.0-hybrid, gene03883-v1.0-hybrid, gene03892-v1.0-hybrid, gene03915-v1.0-hybrid, gene03916-v1.0-hybrid, gene03921-v1.0-hybrid, gene03923-v1.0-hybrid, gene03928-v1.0-hybrid, gene03949-v1.0-hybrid, gene03953-v1.0-hybrid, gene03970-v1.0-hybrid, gene03973-v1.0-hybrid, gene04170-v1.0-hybrid, gene04197-v1.0-hybrid, gene04218-v1.0-hybrid, gene04295-v1.0-hybrid,
gene04304-v1.0-hybrid, gene04328-v1.0-hybrid, gene04353-v1.0-hybrid, gene04364-v1.0-hybrid, gene04371-v1.0-hybrid, gene04385-v1.0-hybrid, gene04392-v1.0-hybrid, gene04400-v1.0-hybrid, gene04420-v1.0-hybrid, gene04452-v1.0-hybrid, gene04459-v1.0-hybrid, gene04472-v1.0-hybrid, gene04473-v1.0-hybrid, gene04477-v1.0-hybrid, gene04480-v1.0-hybrid, gene04481-v1.0-hybrid, gene04514-v1.0-hybrid, gene04524-v1.0-hybrid, gene04534-v1.0-hybrid, gene04537-v1.0-hybrid, gene04538-v1.0-hybrid, gene04566-v1.0-hybrid, gene04786-v1.0-hybrid, gene04797-v1.0-hybrid, gene04857-v1.0-hybrid,
gene04864-v1.0-hybrid, gene04871-v1.0-hybrid, gene04895-v1.0-hybrid, gene04896-v1.0-hybrid, gene04900-v1.0-hybrid, gene04935-v1.0-hybrid, gene04936-v1.0-hybrid, gene04937-v1.0-hybrid, gene04946-v1.0-hybrid, gene04947-v1.0-hybrid, gene04974-v1.0-hybrid, gene04992-v1.0-hybrid, gene04994-v1.0-hybrid, gene05005-v1.0-hybrid, gene05033-v1.0-hybrid, gene05039-v1.0-hybrid, gene05040-v1.0-hybrid, gene05046-v1.0-hybrid, gene05077-v1.0-hybrid, gene05093-v1.0-hybrid, gene05126-v1.0-hybrid, gene05128-v1.0-hybrid, gene05168-v1.0-hybrid, gene05172-v1.0-hybrid, gene05218-v1.0-hybrid,
gene05228-v1.0-hybrid, gene05255-v1.0-hybrid, gene05277-v1.0-hybrid, gene05295-v1.0-hybrid, gene05300-v1.0-hybrid, gene05304-v1.0-hybrid, gene05345-v1.0-hybrid, gene05352-v1.0-hybrid, gene05353-v1.0-hybrid, gene05367-v1.0-hybrid, gene05372-v1.0-hybrid, gene05385-v1.0-hybrid, gene05386-v1.0-hybrid, gene05400-v1.0-hybrid, gene05401-v1.0-hybrid, gene05414-v1.0-hybrid, gene05416-v1.0-hybrid, gene05418-v1.0-hybrid, gene05446-v1.0-hybrid, gene05481-v1.0-hybrid, gene05487-v1.0-hybrid, gene05496-v1.0-hybrid, gene05506-v1.0-hybrid, gene05529-v1.0-hybrid, gene05537-v1.0-hybrid,
gene05544-v1.0-hybrid, gene05557-v1.0-hybrid, gene05566-v1.0-hybrid, gene05567-v1.0-hybrid, gene05603-v1.0-hybrid, gene05606-v1.0-hybrid, gene05608-v1.0-hybrid, gene05624-v1.0-hybrid, gene05636-v1.0-hybrid, gene05664-v1.0-hybrid, gene05727-v1.0-hybrid, gene05739-v1.0-hybrid, gene05750-v1.0-hybrid, gene05751-v1.0-hybrid, gene05755-v1.0-hybrid, gene05832-v1.0-hybrid, gene05837-v1.0-hybrid, gene05871-v1.0-hybrid, gene05923-v1.0-hybrid, gene05924-v1.0-hybrid, gene05944-v1.0-hybrid, gene05957-v1.0-hybrid, gene05970-v1.0-hybrid, gene05971-v1.0-hybrid, gene05990-v1.0-hybrid,
gene06066-v1.0-hybrid, gene06092-v1.0-hybrid, gene06115-v1.0-hybrid, gene06142-v1.0-hybrid, gene06143-v1.0-hybrid, gene06161-v1.0-hybrid, gene06165-v1.0-hybrid, gene06300-v1.0-hybrid, gene06302-v1.0-hybrid, gene06312-v1.0-hybrid, gene06316-v1.0-hybrid, gene06320-v1.0-hybrid, gene06336-v1.0-hybrid, gene06357-v1.0-hybrid, gene06367-v1.0-hybrid, gene06430-v1.0-hybrid, gene06433-v1.0-hybrid, gene06434-v1.0-hybrid, gene06438-v1.0-hybrid, gene06450-v1.0-hybrid, gene06451-v1.0-hybrid, gene06494-v1.0-hybrid, gene06516-v1.0-hybrid, gene06517-v1.0-hybrid, gene06539-v1.0-hybrid,
gene06540-v1.0-hybrid, gene06552-v1.0-hybrid, gene06570-v1.0-hybrid, gene06588-v1.0-hybrid, gene06622-v1.0-hybrid, gene06626-v1.0-hybrid, gene06646-v1.0-hybrid, gene06659-v1.0-hybrid, gene06673-v1.0-hybrid, gene06678-v1.0-hybrid, gene06731-v1.0-hybrid, gene06749-v1.0-hybrid, gene06814-v1.0-hybrid, gene06822-v1.0-hybrid, gene06842-v1.0-hybrid, gene06843-v1.0-hybrid, gene07087-v1.0-hybrid, gene07384-v1.0-hybrid, gene07388-v1.0-hybrid, gene07404-v1.0-hybrid, gene07405-v1.0-hybrid, gene07419-v1.0-hybrid, gene07453-v1.0-hybrid, gene07487-v1.0-hybrid, gene07504-v1.0-hybrid,
gene07523-v1.0-hybrid, gene07535-v1.0-hybrid, gene07556-v1.0-hybrid, gene07560-v1.0-hybrid, gene07563-v1.0-hybrid, gene07621-v1.0-hybrid, gene07633-v1.0-hybrid, gene07644-v1.0-hybrid, gene07652-v1.0-hybrid, gene07673-v1.0-hybrid, gene07691-v1.0-hybrid, gene07694-v1.0-hybrid, gene07792-v1.0-hybrid, gene07793-v1.0-hybrid, gene07799-v1.0-hybrid, gene07829-v1.0-hybrid, gene07884-v1.0-hybrid, gene07890-v1.0-hybrid, gene07891-v1.0-hybrid, gene07892-v1.0-hybrid, gene07898-v1.0-hybrid, gene07900-v1.0-hybrid, gene07916-v1.0-hybrid, gene07922-v1.0-hybrid, gene07923-v1.0-hybrid,
gene07935-v1.0-hybrid, gene07961-v1.0-hybrid, gene07968-v1.0-hybrid, gene08016-v1.0-hybrid, gene08090-v1.0-hybrid, gene08104-v1.0-hybrid, gene08120-v1.0-hybrid, gene08123-v1.0-hybrid, gene08194-v1.0-hybrid, gene08223-v1.0-hybrid, gene08231-v1.0-hybrid, gene08240-v1.0-hybrid, gene08241-v1.0-hybrid, gene08267-v1.0-hybrid, gene08281-v1.0-hybrid, gene08285-v1.0-hybrid, gene08288-v1.0-hybrid, gene08293-v1.0-hybrid, gene08300-v1.0-hybrid, gene08301-v1.0-hybrid, gene08302-v1.0-hybrid, gene08316-v1.0-hybrid, gene08332-v1.0-hybrid, gene08338-v1.0-hybrid, gene08366-v1.0-hybrid,
gene08371-v1.0-hybrid, gene08390-v1.0-hybrid, gene08391-v1.0-hybrid, gene08392-v1.0-hybrid, gene08397-v1.0-hybrid, gene08415-v1.0-hybrid, gene08416-v1.0-hybrid, gene08436-v1.0-hybrid, gene08460-v1.0-hybrid, gene08475-v1.0-hybrid, gene08483-v1.0-hybrid, gene08485-v1.0-hybrid, gene08489-v1.0-hybrid, gene08498-v1.0-hybrid, gene08514-v1.0-hybrid, gene08558-v1.0-hybrid, gene08568-v1.0-hybrid, gene08576-v1.0-hybrid, gene08581-v1.0-hybrid, gene08592-v1.0-hybrid, gene08629-v1.0-hybrid, gene08631-v1.0-hybrid, gene08641-v1.0-hybrid, gene08648-v1.0-hybrid, gene08652-v1.0-hybrid,
gene08729-v1.0-hybrid, gene08753-v1.0-hybrid, gene08779-v1.0-hybrid, gene08825-v1.0-hybrid, gene08900-v1.0-hybrid, gene08946-v1.0-hybrid, gene08947-v1.0-hybrid, gene08952-v1.0-hybrid, gene08964-v1.0-hybrid, gene08970-v1.0-hybrid, gene08990-v1.0-hybrid, gene08995-v1.0-hybrid, gene09008-v1.0-hybrid, gene09017-v1.0-hybrid, gene09020-v1.0-hybrid, gene09030-v1.0-hybrid, gene09037-v1.0-hybrid, gene09054-v1.0-hybrid, gene09060-v1.0-hybrid, gene09062-v1.0-hybrid, gene09079-v1.0-hybrid, gene09085-v1.0-hybrid, gene09092-v1.0-hybrid, gene09103-v1.0-hybrid, gene09111-v1.0-hybrid,
gene09112-v1.0-hybrid, gene09113-v1.0-hybrid, gene09115-v1.0-hybrid, gene09125-v1.0-hybrid, gene09130-v1.0-hybrid, gene09145-v1.0-hybrid, gene09148-v1.0-hybrid, gene09155-v1.0-hybrid, gene09161-v1.0-hybrid, gene09174-v1.0-hybrid, gene09178-v1.0-hybrid, gene09216-v1.0-hybrid, gene09220-v1.0-hybrid, gene09232-v1.0-hybrid, gene09239-v1.0-hybrid, gene09275-v1.0-hybrid, gene09280-v1.0-hybrid, gene09281-v1.0-hybrid, gene09284-v1.0-hybrid, gene09293-v1.0-hybrid, gene09309-v1.0-hybrid, gene09338-v1.0-hybrid, gene09348-v1.0-hybrid, gene09363-v1.0-hybrid, gene09366-v1.0-hybrid,
gene09372-v1.0-hybrid, gene09385-v1.0-hybrid, gene09397-v1.0-hybrid, gene09399-v1.0-hybrid, gene09409-v1.0-hybrid, gene09488-v1.0-hybrid, gene09508-v1.0-hybrid, gene09509-v1.0-hybrid, gene09526-v1.0-hybrid, gene09542-v1.0-hybrid, gene09543-v1.0-hybrid, gene09553-v1.0-hybrid, gene09563-v1.0-hybrid, gene09580-v1.0-hybrid, gene09606-v1.0-hybrid, gene09615-v1.0-hybrid, gene09616-v1.0-hybrid, gene09619-v1.0-hybrid, gene09624-v1.0-hybrid, gene09625-v1.0-hybrid, gene09648-v1.0-hybrid, gene09651-v1.0-hybrid, gene09652-v1.0-hybrid, gene09662-v1.0-hybrid, gene09673-v1.0-hybrid,
gene09681-v1.0-hybrid, gene09704-v1.0-hybrid, gene09753-v1.0-hybrid, gene09755-v1.0-hybrid, gene09759-v1.0-hybrid, gene09762-v1.0-hybrid, gene09770-v1.0-hybrid, gene09775-v1.0-hybrid, gene09799-v1.0-hybrid, gene09811-v1.0-hybrid, gene09854-v1.0-hybrid, gene09857-v1.0-hybrid, gene09858-v1.0-hybrid, gene09874-v1.0-hybrid, gene09895-v1.0-hybrid, gene09896-v1.0-hybrid, gene09903-v1.0-hybrid, gene09919-v1.0-hybrid, gene09931-v1.0-hybrid, gene09932-v1.0-hybrid, gene09953-v1.0-hybrid, gene09954-v1.0-hybrid, gene09981-v1.0-hybrid, gene10001-v1.0-hybrid, gene10069-v1.0-hybrid,
gene10086-v1.0-hybrid, gene10110-v1.0-hybrid, gene10117-v1.0-hybrid, gene10130-v1.0-hybrid, gene10132-v1.0-hybrid, gene10149-v1.0-hybrid, gene10150-v1.0-hybrid, gene10151-v1.0-hybrid, gene10152-v1.0-hybrid, gene10168-v1.0-hybrid, gene10179-v1.0-hybrid, gene10251-v1.0-hybrid, gene10269-v1.0-hybrid, gene10278-v1.0-hybrid, gene10293-v1.0-hybrid, gene10295-v1.0-hybrid, gene10334-v1.0-hybrid, gene10352-v1.0-hybrid, gene10408-v1.0-hybrid, gene10447-v1.0-hybrid, gene10502-v1.0-hybrid, gene10536-v1.0-hybrid, gene10571-v1.0-hybrid, gene10573-v1.0-hybrid, gene10586-v1.0-hybrid,
gene10617-v1.0-hybrid, gene10624-v1.0-hybrid, gene10626-v1.0-hybrid, gene10630-v1.0-hybrid, gene10631-v1.0-hybrid, gene10639-v1.0-hybrid, gene10659-v1.0-hybrid, gene10682-v1.0-hybrid, gene10695-v1.0-hybrid, gene10702-v1.0-hybrid, gene10723-v1.0-hybrid, gene10743-v1.0-hybrid, gene10762-v1.0-hybrid, gene10795-v1.0-hybrid, gene10797-v1.0-hybrid, gene10822-v1.0-hybrid, gene10865-v1.0-hybrid, gene10870-v1.0-hybrid, gene10880-v1.0-hybrid, gene10881-v1.0-hybrid, gene10962-v1.0-hybrid, gene10975-v1.0-hybrid, gene10991-v1.0-hybrid, gene11011-v1.0-hybrid, gene11021-v1.0-hybrid,
gene11028-v1.0-hybrid, gene11030-v1.0-hybrid, gene11038-v1.0-hybrid, gene11045-v1.0-hybrid, gene11055-v1.0-hybrid, gene11059-v1.0-hybrid, gene11072-v1.0-hybrid, gene11073-v1.0-hybrid, gene11101-v1.0-hybrid, gene11133-v1.0-hybrid, gene11142-v1.0-hybrid, gene11157-v1.0-hybrid, gene11158-v1.0-hybrid, gene11166-v1.0-hybrid, gene11181-v1.0-hybrid, gene11231-v1.0-hybrid, gene11250-v1.0-hybrid, gene11256-v1.0-hybrid, gene11268-v1.0-hybrid, gene11281-v1.0-hybrid, gene11313-v1.0-hybrid, gene11322-v1.0-hybrid, gene11326-v1.0-hybrid, gene11327-v1.0-hybrid, gene11373-v1.0-hybrid,
gene11389-v1.0-hybrid, gene11417-v1.0-hybrid, gene11418-v1.0-hybrid, gene11422-v1.0-hybrid, gene11440-v1.0-hybrid, gene11441-v1.0-hybrid, gene11472-v1.0-hybrid, gene11482-v1.0-hybrid, gene11543-v1.0-hybrid, gene11552-v1.0-hybrid, gene11570-v1.0-hybrid, gene11599-v1.0-hybrid, gene11606-v1.0-hybrid, gene11617-v1.0-hybrid, gene11625-v1.0-hybrid, gene11627-v1.0-hybrid, gene11642-v1.0-hybrid, gene11649-v1.0-hybrid, gene11663-v1.0-hybrid, gene11719-v1.0-hybrid, gene11744-v1.0-hybrid, gene11791-v1.0-hybrid, gene11792-v1.0-hybrid, gene11840-v1.0-hybrid, gene11842-v1.0-hybrid,
gene11847-v1.0-hybrid, gene11858-v1.0-hybrid, gene11859-v1.0-hybrid, gene11864-v1.0-hybrid, gene11892-v1.0-hybrid, gene11899-v1.0-hybrid, gene11976-v1.0-hybrid, gene11979-v1.0-hybrid, gene11995-v1.0-hybrid, gene11996-v1.0-hybrid, gene11999-v1.0-hybrid, gene12044-v1.0-hybrid, gene12046-v1.0-hybrid, gene12050-v1.0-hybrid, gene12069-v1.0-hybrid, gene12072-v1.0-hybrid, gene12084-v1.0-hybrid, gene12089-v1.0-hybrid, gene12115-v1.0-hybrid, gene12120-v1.0-hybrid, gene12181-v1.0-hybrid, gene12201-v1.0-hybrid, gene12202-v1.0-hybrid, gene12216-v1.0-hybrid, gene12238-v1.0-hybrid
